Organism: Petunia axillaris
Source: MapMan bin assignment (PLAZA 5.0)

Genes assigned to this bin (1):
- Peaxi162Scf00362g00132

MapMan bin: Protein modification > glycosylation > N-linked glycosylation > complex N-glycan maturation > N-acetylglucosamine transferase (GnT-I)
Identifier: 18.1.1.6.5
Parent bin: Protein modification > glycosylation > N-linked glycosylation > complex N-glycan maturation
